Pathway: beta-Lactam resistance - Thiorhodovibrio winogradskyi
KEGG pathway twg01501
Organism: Thiorhodovibrio winogradskyi (Prokaryotes > Bacteria > other Gammaproteobacteria > Thiorhodovibrio)
The steps and any description are KEGG's general ones. This genome's genes are matched to them by orthology.
Class: Human Diseases > Drug resistance: antimicrobial

## Interactions and regulation (reference wiring, genes placed by orthology)
* bla inhibits beta-Lactam antibiotics.
* beta-Lactam antibiotics inhibits mrcA, spoVD, ftsI and the complex of bepG_1 group (bepG_1, mexB_1, bepE, mexB_2) + bepF_1 group (bepF_1, mdtE_2, srpA, mdtA_2, Thiowin_04697 [acrA]) + tolC/cusC.
* beta-Lactam antibiotics indirectly activates Thiowin_02345 [ampG].
* Thiowin_02345 [ampG] indirectly activates nagZ.

## Genes
* Thiowin_02345: muropeptide transporter [K08218]
* nagZ (Thiowin_01189): Beta-hexosaminidase [K01207; EC 3.2.1.52]
* rtcB_1 (Thiowin_00668): RNA-splicing ligase RtcB [K18148]
* bepF_1 (Thiowin_00277): Efflux pump periplasmic linker BepF [K03585]
* mdtE_2 (Thiowin_02175): Multidrug resistance protein MdtE precursor [K03585]
* srpA (Thiowin_03417): Solvent efflux pump periplasmic linker SrpA precursor [K03585]
* Thiowin_04697: multidrug resistance protein MdtN [K03585]
* mdtA_2 (Thiowin_05098): Multidrug transporter MdtA [K03585]
* bepG_1 (Thiowin_00276): Efflux pump membrane transporter BepG [K18138]
* mexB_1 (Thiowin_02174): Multidrug-efflux transporter MexB [K18138]
* bepE (Thiowin_03418): Efflux pump membrane transporter BepE [K18138]
* mexB_2 (Thiowin_05099): Multidrug-efflux transporter MexB [K18138]
* cusC (Thiowin_04230): Cation efflux system protein CusC precursor [K18139]
* tolC (Thiowin_02623): Outer membrane protein TolC precursor [K12340]
* mrcA (Thiowin_02962): Penicillin-binding protein 1A [K05366; EC 2.4.99.28, 3.4.16.4]
* spoVD (Thiowin_05079): Sporulation-specific penicillin-binding protein [K05515; EC 3.4.16.4]
* ftsI (Thiowin_00981): Peptidoglycan synthase FtsI precursor [K03587; EC 3.4.16.4]
* bla (Thiowin_01800): Beta-lactamase OXA-2 precursor [K17838; EC 3.5.2.6]
* [EC:3.5.2.6]
